# orange1.1g038243m.g targets (part 4 of 5)

Organism: Citrus sinensis
Source: PlantRegMap
Method: promoter scan with the factor's binding motif, no further support

Genes with the motif in their promoter, continued:
orange1.1g045160m.g orange1.1g031382m.g orange1.1g014714m.g orange1.1g025886m.g orange1.1g047719m.g orange1.1g042059m.g orange1.1g012432m.g orange1.1g006905m.g orange1.1g032342m.g orange1.1g037119m.g orange1.1g009191m.g orange1.1g036654m.g orange1.1g031645m.g orange1.1g013639m.g orange1.1g031656m.g orange1.1g030348m.g orange1.1g000835m.g orange1.1g005548m.g orange1.1g035625m.g orange1.1g038604m.g orange1.1g036820m.g orange1.1g020472m.g orange1.1g041504m.g orange1.1g038974m.g orange1.1g028315m.g
orange1.1g038398m.g orange1.1g043317m.g orange1.1g031007m.g orange1.1g007404m.g orange1.1g011355m.g orange1.1g047756m.g orange1.1g029005m.g orange1.1g001730m.g orange1.1g009764m.g orange1.1g029387m.g orange1.1g006896m.g orange1.1g044119m.g orange1.1g005422m.g orange1.1g008544m.g orange1.1g024916m.g orange1.1g043676m.g orange1.1g012051m.g orange1.1g009555m.g orange1.1g028993m.g orange1.1g019903m.g orange1.1g032270m.g orange1.1g042392m.g orange1.1g008574m.g orange1.1g036105m.g orange1.1g042868m.g
orange1.1g023257m.g orange1.1g020921m.g orange1.1g040252m.g orange1.1g036685m.g orange1.1g023675m.g orange1.1g034657m.g orange1.1g030839m.g orange1.1g011370m.g orange1.1g024426m.g orange1.1g008040m.g orange1.1g004424m.g orange1.1g032553m.g orange1.1g036821m.g orange1.1g025529m.g orange1.1g003246m.g orange1.1g048101m.g orange1.1g040406m.g orange1.1g001858m.g orange1.1g009829m.g orange1.1g003530m.g orange1.1g033543m.g orange1.1g021048m.g orange1.1g038124m.g orange1.1g007429m.g orange1.1g006643m.g
orange1.1g037282m.g orange1.1g002976m.g orange1.1g006751m.g orange1.1g027521m.g orange1.1g010349m.g orange1.1g026171m.g orange1.1g023293m.g orange1.1g037238m.g orange1.1g026047m.g orange1.1g035320m.g orange1.1g044641m.g orange1.1g015594m.g orange1.1g039353m.g orange1.1g027123m.g orange1.1g038489m.g orange1.1g007059m.g orange1.1g047478m.g orange1.1g015403m.g orange1.1g047506m.g orange1.1g013202m.g orange1.1g005466m.g orange1.1g039216m.g orange1.1g016752m.g orange1.1g008371m.g orange1.1g002316m.g
orange1.1g020554m.g orange1.1g016095m.g orange1.1g010315m.g orange1.1g025817m.g orange1.1g038846m.g orange1.1g044284m.g orange1.1g002512m.g orange1.1g010500m.g orange1.1g044171m.g orange1.1g042892m.g orange1.1g040062m.g orange1.1g024207m.g orange1.1g038669m.g orange1.1g036201m.g orange1.1g016638m.g orange1.1g032471m.g orange1.1g033004m.g orange1.1g003365m.g orange1.1g023736m.g orange1.1g039556m.g orange1.1g040729m.g orange1.1g008791m.g orange1.1g036300m.g orange1.1g045683m.g orange1.1g026399m.g
orange1.1g037846m.g orange1.1g043236m.g orange1.1g007853m.g orange1.1g041109m.g orange1.1g047389m.g orange1.1g036312m.g orange1.1g030974m.g orange1.1g036209m.g orange1.1g026001m.g orange1.1g046630m.g orange1.1g006760m.g orange1.1g039070m.g orange1.1g045527m.g orange1.1g031700m.g orange1.1g042938m.g orange1.1g006998m.g orange1.1g032167m.g orange1.1g025704m.g orange1.1g028208m.g orange1.1g015633m.g orange1.1g024852m.g orange1.1g040875m.g orange1.1g039167m.g orange1.1g005316m.g orange1.1g045855m.g
orange1.1g028954m.g orange1.1g014983m.g orange1.1g035709m.g orange1.1g046252m.g orange1.1g021279m.g orange1.1g005734m.g orange1.1g026674m.g orange1.1g027374m.g orange1.1g040918m.g orange1.1g046842m.g orange1.1g036462m.g orange1.1g008936m.g orange1.1g027918m.g orange1.1g031038m.g orange1.1g006689m.g orange1.1g031790m.g orange1.1g047287m.g orange1.1g017821m.g orange1.1g006155m.g orange1.1g004271m.g orange1.1g032151m.g orange1.1g003488m.g orange1.1g048563m.g orange1.1g014430m.g orange1.1g044235m.g
orange1.1g040175m.g orange1.1g023824m.g orange1.1g021502m.g orange1.1g006152m.g orange1.1g003632m.g orange1.1g017274m.g orange1.1g042446m.g orange1.1g042771m.g orange1.1g031198m.g orange1.1g041571m.g orange1.1g026117m.g orange1.1g046205m.g orange1.1g004200m.g orange1.1g044657m.g orange1.1g027148m.g orange1.1g001566m.g orange1.1g023056m.g orange1.1g044422m.g orange1.1g020995m.g orange1.1g013049m.g orange1.1g034387m.g orange1.1g037062m.g orange1.1g010780m.g orange1.1g006713m.g orange1.1g028564m.g
orange1.1g012984m.g orange1.1g019312m.g orange1.1g014976m.g orange1.1g027810m.g orange1.1g040813m.g orange1.1g007051m.g orange1.1g027519m.g orange1.1g033166m.g orange1.1g029862m.g orange1.1g031453m.g orange1.1g037801m.g orange1.1g002323m.g orange1.1g002235m.g orange1.1g045013m.g orange1.1g016232m.g orange1.1g015817m.g orange1.1g009713m.g orange1.1g023769m.g orange1.1g024925m.g orange1.1g017973m.g orange1.1g041179m.g orange1.1g045802m.g orange1.1g034351m.g orange1.1g030030m.g orange1.1g032197m.g
orange1.1g008293m.g orange1.1g036531m.g orange1.1g007073m.g orange1.1g009266m.g orange1.1g012793m.g orange1.1g032481m.g orange1.1g046669m.g orange1.1g047291m.g orange1.1g046002m.g orange1.1g026777m.g orange1.1g046721m.g orange1.1g019738m.g orange1.1g041191m.g orange1.1g025983m.g orange1.1g040736m.g orange1.1g042337m.g orange1.1g041508m.g orange1.1g036333m.g orange1.1g047124m.g orange1.1g012806m.g orange1.1g046974m.g orange1.1g017146m.g orange1.1g036241m.g orange1.1g026269m.g orange1.1g018099m.g
orange1.1g048178m.g orange1.1g024284m.g orange1.1g005730m.g orange1.1g042474m.g orange1.1g036920m.g orange1.1g015942m.g orange1.1g000306m.g orange1.1g005491m.g orange1.1g041962m.g orange1.1g013556m.g orange1.1g032617m.g orange1.1g048741m.g orange1.1g043772m.g orange1.1g046302m.g orange1.1g011331m.g orange1.1g042312m.g orange1.1g041819m.g orange1.1g018253m.g orange1.1g002842m.g orange1.1g000041m.g orange1.1g011452m.g orange1.1g014721m.g orange1.1g003844m.g orange1.1g037314m.g orange1.1g045209m.g
orange1.1g037057m.g orange1.1g034554m.g orange1.1g011718m.g orange1.1g046750m.g orange1.1g005994m.g orange1.1g011022m.g orange1.1g042569m.g orange1.1g017681m.g orange1.1g010103m.g orange1.1g005810m.g orange1.1g013421m.g orange1.1g000772m.g orange1.1g002459m.g orange1.1g047100m.g orange1.1g000647m.g orange1.1g042344m.g orange1.1g016487m.g orange1.1g009561m.g orange1.1g020068m.g orange1.1g021412m.g orange1.1g007293m.g orange1.1g034944m.g orange1.1g019126m.g orange1.1g023922m.g orange1.1g001729m.g
orange1.1g036413m.g orange1.1g035554m.g orange1.1g002759m.g orange1.1g011819m.g orange1.1g004471m.g orange1.1g027331m.g orange1.1g026424m.g orange1.1g032035m.g orange1.1g026591m.g orange1.1g026941m.g orange1.1g006113m.g orange1.1g002187m.g orange1.1g044508m.g orange1.1g013572m.g orange1.1g038781m.g orange1.1g024653m.g orange1.1g013059m.g orange1.1g046450m.g orange1.1g014942m.g orange1.1g018875m.g orange1.1g036689m.g orange1.1g046591m.g orange1.1g044415m.g orange1.1g021063m.g orange1.1g029463m.g
orange1.1g036107m.g orange1.1g044351m.g orange1.1g022322m.g orange1.1g046976m.g orange1.1g012821m.g orange1.1g025617m.g orange1.1g038679m.g orange1.1g002897m.g orange1.1g009360m.g orange1.1g038610m.g orange1.1g017159m.g orange1.1g006234m.g orange1.1g009851m.g orange1.1g045741m.g orange1.1g000989m.g orange1.1g041902m.g orange1.1g002835m.g orange1.1g032315m.g orange1.1g047336m.g orange1.1g012688m.g orange1.1g027116m.g orange1.1g020345m.g orange1.1g044055m.g orange1.1g020856m.g orange1.1g028242m.g
orange1.1g041588m.g orange1.1g047931m.g orange1.1g042595m.g orange1.1g008637m.g orange1.1g037966m.g orange1.1g042542m.g orange1.1g017939m.g orange1.1g036851m.g orange1.1g030727m.g orange1.1g023168m.g orange1.1g039519m.g orange1.1g045096m.g orange1.1g002926m.g orange1.1g045875m.g orange1.1g035269m.g orange1.1g020268m.g orange1.1g042807m.g orange1.1g039398m.g orange1.1g043924m.g orange1.1g032059m.g orange1.1g021421m.g orange1.1g035614m.g orange1.1g015983m.g orange1.1g032301m.g orange1.1g033233m.g
orange1.1g040576m.g orange1.1g001561m.g orange1.1g038360m.g orange1.1g041017m.g orange1.1g017287m.g orange1.1g043732m.g orange1.1g002642m.g orange1.1g025001m.g orange1.1g000734m.g orange1.1g010302m.g orange1.1g043428m.g orange1.1g042033m.g orange1.1g029703m.g orange1.1g041988m.g orange1.1g026210m.g orange1.1g028118m.g orange1.1g025631m.g orange1.1g008401m.g orange1.1g031585m.g orange1.1g037901m.g orange1.1g015822m.g orange1.1g032401m.g orange1.1g038148m.g orange1.1g005716m.g orange1.1g032506m.g
orange1.1g039064m.g orange1.1g038789m.g orange1.1g003005m.g orange1.1g010447m.g orange1.1g006664m.g orange1.1g046719m.g orange1.1g034519m.g orange1.1g009834m.g orange1.1g008206m.g orange1.1g039898m.g orange1.1g044282m.g orange1.1g040825m.g orange1.1g045922m.g orange1.1g012185m.g orange1.1g035521m.g orange1.1g001451m.g orange1.1g013439m.g orange1.1g013565m.g orange1.1g018495m.g orange1.1g000286m.g orange1.1g007095m.g orange1.1g025078m.g orange1.1g043543m.g orange1.1g035585m.g orange1.1g031205m.g
orange1.1g028757m.g orange1.1g001322m.g orange1.1g043702m.g orange1.1g016842m.g orange1.1g036984m.g orange1.1g033684m.g orange1.1g029608m.g orange1.1g037906m.g orange1.1g043725m.g orange1.1g044384m.g orange1.1g021001m.g orange1.1g007776m.g orange1.1g030919m.g orange1.1g002872m.g orange1.1g045848m.g orange1.1g002429m.g orange1.1g027758m.g orange1.1g039807m.g orange1.1g035852m.g orange1.1g024721m.g orange1.1g032371m.g orange1.1g022287m.g orange1.1g026014m.g orange1.1g036178m.g orange1.1g015986m.g
orange1.1g038710m.g orange1.1g011570m.g orange1.1g039466m.g orange1.1g042323m.g orange1.1g035434m.g orange1.1g007486m.g orange1.1g012370m.g orange1.1g015829m.g orange1.1g035548m.g orange1.1g048490m.g orange1.1g016117m.g orange1.1g042165m.g orange1.1g019459m.g orange1.1g038607m.g orange1.1g019343m.g orange1.1g043453m.g orange1.1g015987m.g orange1.1g011479m.g orange1.1g001970m.g orange1.1g019592m.g orange1.1g002321m.g orange1.1g016410m.g orange1.1g002814m.g orange1.1g040927m.g orange1.1g019980m.g
orange1.1g041275m.g orange1.1g015952m.g orange1.1g044253m.g orange1.1g025781m.g orange1.1g029890m.g orange1.1g043640m.g orange1.1g025879m.g orange1.1g019288m.g orange1.1g022479m.g orange1.1g034988m.g orange1.1g026739m.g orange1.1g013900m.g orange1.1g037446m.g orange1.1g041622m.g orange1.1g014666m.g orange1.1g002690m.g orange1.1g045077m.g orange1.1g038941m.g orange1.1g046137m.g orange1.1g043944m.g orange1.1g015477m.g orange1.1g043263m.g orange1.1g019500m.g orange1.1g033114m.g orange1.1g006762m.g
orange1.1g040171m.g orange1.1g038110m.g orange1.1g002317m.g orange1.1g034819m.g orange1.1g026547m.g orange1.1g010934m.g orange1.1g036575m.g orange1.1g015317m.g orange1.1g006657m.g orange1.1g021813m.g orange1.1g008230m.g orange1.1g048612m.g orange1.1g028921m.g orange1.1g038714m.g orange1.1g008020m.g orange1.1g038426m.g orange1.1g038893m.g orange1.1g019215m.g orange1.1g034305m.g orange1.1g003528m.g orange1.1g036472m.g orange1.1g043894m.g orange1.1g036083m.g orange1.1g036439m.g orange1.1g003928m.g
orange1.1g040368m.g orange1.1g003518m.g orange1.1g036890m.g orange1.1g041582m.g orange1.1g015807m.g orange1.1g046196m.g orange1.1g036122m.g orange1.1g046073m.g orange1.1g033968m.g orange1.1g028766m.g orange1.1g046787m.g orange1.1g018256m.g orange1.1g039558m.g orange1.1g045915m.g orange1.1g027724m.g orange1.1g022555m.g orange1.1g014116m.g orange1.1g015853m.g orange1.1g033468m.g orange1.1g017191m.g orange1.1g040427m.g orange1.1g004190m.g orange1.1g005036m.g orange1.1g000462m.g orange1.1g040473m.g
orange1.1g043474m.g orange1.1g032358m.g orange1.1g004860m.g orange1.1g002282m.g orange1.1g019184m.g orange1.1g044380m.g orange1.1g047816m.g orange1.1g022515m.g orange1.1g047168m.g orange1.1g030668m.g orange1.1g039649m.g orange1.1g006420m.g orange1.1g046877m.g orange1.1g010918m.g orange1.1g021280m.g orange1.1g020641m.g orange1.1g024199m.g orange1.1g039019m.g orange1.1g038770m.g orange1.1g041681m.g orange1.1g012054m.g orange1.1g041992m.g orange1.1g006055m.g orange1.1g000310m.g orange1.1g006083m.g
orange1.1g002024m.g orange1.1g042808m.g orange1.1g028751m.g orange1.1g038985m.g orange1.1g042293m.g orange1.1g014161m.g orange1.1g014327m.g orange1.1g036560m.g orange1.1g047493m.g orange1.1g015473m.g orange1.1g032100m.g orange1.1g041740m.g orange1.1g004410m.g orange1.1g007268m.g orange1.1g027565m.g orange1.1g019552m.g orange1.1g005226m.g orange1.1g011048m.g orange1.1g007528m.g orange1.1g042983m.g orange1.1g001695m.g orange1.1g000694m.g orange1.1g031862m.g orange1.1g018683m.g orange1.1g022935m.g
orange1.1g037692m.g orange1.1g016477m.g orange1.1g037570m.g orange1.1g042526m.g orange1.1g046859m.g orange1.1g044414m.g orange1.1g003038m.g orange1.1g027579m.g orange1.1g028904m.g orange1.1g010834m.g orange1.1g007573m.g orange1.1g039417m.g orange1.1g041853m.g orange1.1g001877m.g orange1.1g043909m.g orange1.1g024656m.g orange1.1g044923m.g orange1.1g005448m.g orange1.1g042864m.g orange1.1g039982m.g orange1.1g026229m.g orange1.1g020729m.g orange1.1g021740m.g orange1.1g026496m.g orange1.1g026247m.g
orange1.1g025367m.g orange1.1g014365m.g orange1.1g012524m.g orange1.1g035430m.g orange1.1g032227m.g orange1.1g023138m.g orange1.1g037991m.g orange1.1g017149m.g orange1.1g023644m.g orange1.1g007127m.g orange1.1g024061m.g orange1.1g026940m.g orange1.1g030029m.g orange1.1g032685m.g orange1.1g009373m.g orange1.1g002585m.g orange1.1g043471m.g orange1.1g033427m.g orange1.1g028503m.g orange1.1g021264m.g orange1.1g040534m.g orange1.1g031876m.g orange1.1g046814m.g orange1.1g030304m.g orange1.1g033591m.g
orange1.1g001297m.g orange1.1g026007m.g orange1.1g034769m.g orange1.1g035370m.g orange1.1g019166m.g orange1.1g019339m.g orange1.1g042373m.g orange1.1g048834m.g orange1.1g032372m.g orange1.1g037209m.g orange1.1g002462m.g orange1.1g016334m.g orange1.1g008033m.g orange1.1g048610m.g orange1.1g014266m.g orange1.1g017894m.g orange1.1g044016m.g orange1.1g027114m.g orange1.1g045092m.g orange1.1g045909m.g orange1.1g045117m.g orange1.1g012765m.g orange1.1g015820m.g orange1.1g039832m.g orange1.1g048793m.g
orange1.1g013863m.g orange1.1g042615m.g orange1.1g036481m.g orange1.1g042889m.g orange1.1g025176m.g orange1.1g042347m.g orange1.1g048599m.g orange1.1g006138m.g orange1.1g036978m.g orange1.1g034546m.g orange1.1g011558m.g orange1.1g006648m.g orange1.1g032118m.g orange1.1g044675m.g orange1.1g044157m.g orange1.1g038790m.g orange1.1g014135m.g orange1.1g047686m.g orange1.1g043775m.g orange1.1g039464m.g orange1.1g033690m.g orange1.1g033493m.g orange1.1g043446m.g orange1.1g023866m.g orange1.1g010855m.g
orange1.1g034676m.g orange1.1g040022m.g orange1.1g013039m.g orange1.1g035692m.g orange1.1g044688m.g orange1.1g028259m.g orange1.1g032986m.g orange1.1g044224m.g orange1.1g014882m.g orange1.1g016950m.g orange1.1g040662m.g orange1.1g046946m.g orange1.1g032414m.g orange1.1g045479m.g orange1.1g045012m.g orange1.1g035092m.g orange1.1g038854m.g orange1.1g021746m.g orange1.1g022618m.g orange1.1g042412m.g orange1.1g041866m.g orange1.1g015872m.g orange1.1g007061m.g orange1.1g042999m.g orange1.1g000889m.g
orange1.1g000442m.g orange1.1g013534m.g orange1.1g022973m.g orange1.1g038153m.g orange1.1g037830m.g orange1.1g042649m.g orange1.1g014750m.g orange1.1g039513m.g orange1.1g011640m.g orange1.1g021834m.g orange1.1g026049m.g orange1.1g019759m.g orange1.1g014186m.g orange1.1g029304m.g orange1.1g035950m.g orange1.1g029015m.g orange1.1g006099m.g orange1.1g047776m.g orange1.1g007203m.g orange1.1g023873m.g orange1.1g001197m.g orange1.1g038087m.g orange1.1g013411m.g orange1.1g024941m.g orange1.1g037887m.g
orange1.1g002109m.g orange1.1g044501m.g orange1.1g003436m.g orange1.1g042287m.g orange1.1g009621m.g orange1.1g029778m.g orange1.1g015228m.g orange1.1g010208m.g orange1.1g046564m.g orange1.1g048027m.g orange1.1g016370m.g orange1.1g015464m.g orange1.1g016706m.g orange1.1g009155m.g orange1.1g046274m.g orange1.1g003787m.g orange1.1g036639m.g orange1.1g016098m.g orange1.1g015964m.g orange1.1g029046m.g orange1.1g032169m.g orange1.1g032139m.g orange1.1g046732m.g orange1.1g005057m.g orange1.1g042997m.g
orange1.1g044838m.g orange1.1g014937m.g orange1.1g013090m.g orange1.1g005380m.g orange1.1g041669m.g orange1.1g013813m.g orange1.1g023409m.g orange1.1g027560m.g orange1.1g047996m.g orange1.1g003567m.g orange1.1g009192m.g orange1.1g020930m.g orange1.1g046219m.g orange1.1g048204m.g orange1.1g028119m.g orange1.1g007464m.g orange1.1g047589m.g orange1.1g003865m.g orange1.1g034550m.g orange1.1g001796m.g orange1.1g014075m.g orange1.1g001679m.g orange1.1g044916m.g orange1.1g015761m.g orange1.1g040312m.g
orange1.1g033922m.g orange1.1g030720m.g orange1.1g046195m.g orange1.1g006655m.g orange1.1g017107m.g orange1.1g038415m.g orange1.1g006508m.g orange1.1g045711m.g orange1.1g046619m.g orange1.1g030077m.g orange1.1g016349m.g orange1.1g037074m.g orange1.1g045134m.g orange1.1g038850m.g orange1.1g027734m.g orange1.1g035572m.g orange1.1g029917m.g orange1.1g012231m.g orange1.1g033997m.g orange1.1g038269m.g orange1.1g029019m.g orange1.1g037856m.g orange1.1g046132m.g orange1.1g036243m.g orange1.1g026386m.g
orange1.1g026408m.g orange1.1g012989m.g orange1.1g029669m.g orange1.1g040593m.g orange1.1g036811m.g orange1.1g012745m.g orange1.1g046289m.g orange1.1g025468m.g orange1.1g030450m.g orange1.1g021236m.g orange1.1g042559m.g orange1.1g002941m.g orange1.1g007522m.g orange1.1g019628m.g orange1.1g024620m.g orange1.1g035699m.g orange1.1g003207m.g orange1.1g033615m.g orange1.1g042047m.g orange1.1g038251m.g orange1.1g038007m.g orange1.1g038514m.g orange1.1g031611m.g orange1.1g010656m.g orange1.1g040472m.g
orange1.1g030349m.g orange1.1g012423m.g orange1.1g038811m.g orange1.1g027977m.g orange1.1g026608m.g orange1.1g046880m.g orange1.1g034340m.g orange1.1g032594m.g orange1.1g014607m.g orange1.1g026239m.g orange1.1g011120m.g orange1.1g040749m.g orange1.1g035225m.g orange1.1g032882m.g orange1.1g039036m.g orange1.1g042988m.g orange1.1g026316m.g orange1.1g011466m.g orange1.1g031279m.g orange1.1g009313m.g orange1.1g034813m.g orange1.1g035898m.g orange1.1g023789m.g orange1.1g042823m.g orange1.1g046722m.g
orange1.1g004720m.g orange1.1g013322m.g orange1.1g000266m.g orange1.1g023664m.g orange1.1g044108m.g orange1.1g004645m.g orange1.1g020299m.g orange1.1g034266m.g orange1.1g036475m.g orange1.1g011488m.g orange1.1g013988m.g orange1.1g027889m.g orange1.1g046458m.g orange1.1g008059m.g orange1.1g026254m.g orange1.1g003288m.g orange1.1g048038m.g orange1.1g041538m.g orange1.1g045756m.g orange1.1g036561m.g orange1.1g044401m.g orange1.1g018208m.g orange1.1g019764m.g orange1.1g043061m.g orange1.1g044847m.g
orange1.1g015988m.g orange1.1g041458m.g orange1.1g001827m.g orange1.1g000833m.g orange1.1g034905m.g orange1.1g040810m.g orange1.1g002335m.g orange1.1g047512m.g orange1.1g032835m.g orange1.1g044076m.g orange1.1g045041m.g orange1.1g011914m.g orange1.1g033470m.g orange1.1g006094m.g orange1.1g010577m.g orange1.1g001044m.g orange1.1g002177m.g orange1.1g045066m.g orange1.1g006986m.g orange1.1g043051m.g orange1.1g037764m.g orange1.1g047904m.g orange1.1g002278m.g orange1.1g034751m.g orange1.1g031697m.g
orange1.1g017171m.g orange1.1g035248m.g orange1.1g015330m.g orange1.1g002745m.g orange1.1g015216m.g orange1.1g007266m.g orange1.1g036024m.g orange1.1g021533m.g orange1.1g046580m.g orange1.1g015980m.g orange1.1g027214m.g orange1.1g016044m.g orange1.1g035874m.g orange1.1g037584m.g orange1.1g012711m.g orange1.1g030629m.g orange1.1g009556m.g orange1.1g041808m.g orange1.1g023677m.g orange1.1g031507m.g orange1.1g042388m.g orange1.1g000856m.g orange1.1g020433m.g orange1.1g040621m.g orange1.1g000343m.g
orange1.1g011170m.g orange1.1g027053m.g orange1.1g005620m.g orange1.1g013528m.g orange1.1g045287m.g orange1.1g032632m.g orange1.1g026202m.g orange1.1g004890m.g orange1.1g012521m.g orange1.1g009376m.g orange1.1g035712m.g orange1.1g033932m.g orange1.1g032175m.g orange1.1g032113m.g orange1.1g019332m.g orange1.1g034743m.g orange1.1g041129m.g orange1.1g011159m.g orange1.1g004104m.g orange1.1g008799m.g orange1.1g011682m.g orange1.1g019204m.g orange1.1g042273m.g orange1.1g029676m.g orange1.1g046316m.g
orange1.1g009127m.g orange1.1g038422m.g orange1.1g005122m.g orange1.1g037487m.g orange1.1g040191m.g orange1.1g041173m.g orange1.1g015029m.g orange1.1g025056m.g orange1.1g042183m.g orange1.1g028997m.g orange1.1g038051m.g orange1.1g007796m.g orange1.1g037660m.g orange1.1g043363m.g orange1.1g037313m.g orange1.1g000933m.g orange1.1g035883m.g orange1.1g038885m.g orange1.1g021090m.g orange1.1g020703m.g orange1.1g041025m.g orange1.1g045894m.g orange1.1g041991m.g orange1.1g017393m.g orange1.1g044026m.g
orange1.1g042055m.g orange1.1g013180m.g orange1.1g036323m.g orange1.1g000133m.g orange1.1g041326m.g orange1.1g012376m.g orange1.1g022563m.g orange1.1g015702m.g orange1.1g041979m.g orange1.1g015901m.g orange1.1g031490m.g orange1.1g043359m.g orange1.1g037490m.g orange1.1g008467m.g orange1.1g043094m.g orange1.1g022581m.g orange1.1g036751m.g orange1.1g044596m.g orange1.1g011630m.g orange1.1g037095m.g orange1.1g007428m.g orange1.1g010653m.g orange1.1g044728m.g orange1.1g038451m.g orange1.1g016157m.g
orange1.1g034675m.g orange1.1g033480m.g orange1.1g041037m.g orange1.1g016490m.g orange1.1g042447m.g orange1.1g002031m.g orange1.1g005512m.g orange1.1g034970m.g orange1.1g038982m.g orange1.1g046917m.g orange1.1g007246m.g orange1.1g025032m.g orange1.1g007932m.g orange1.1g023186m.g orange1.1g045820m.g orange1.1g038921m.g orange1.1g007728m.g orange1.1g045441m.g orange1.1g002223m.g orange1.1g034303m.g orange1.1g044031m.g orange1.1g003203m.g orange1.1g035808m.g orange1.1g006972m.g orange1.1g040118m.g
orange1.1g043074m.g orange1.1g006009m.g orange1.1g036580m.g orange1.1g010504m.g orange1.1g010742m.g orange1.1g001975m.g orange1.1g045783m.g orange1.1g042714m.g orange1.1g020754m.g orange1.1g024845m.g orange1.1g036449m.g orange1.1g018202m.g orange1.1g025830m.g orange1.1g034035m.g orange1.1g002355m.g orange1.1g014178m.g orange1.1g011689m.g orange1.1g017231m.g orange1.1g008579m.g orange1.1g042673m.g orange1.1g047556m.g orange1.1g021751m.g orange1.1g039378m.g orange1.1g031840m.g orange1.1g027050m.g
orange1.1g013756m.g orange1.1g022611m.g orange1.1g045089m.g orange1.1g008840m.g orange1.1g048156m.g orange1.1g012770m.g orange1.1g010833m.g orange1.1g023688m.g orange1.1g045393m.g orange1.1g009748m.g orange1.1g019292m.g orange1.1g040412m.g orange1.1g047108m.g orange1.1g039350m.g orange1.1g012904m.g orange1.1g040756m.g orange1.1g007877m.g orange1.1g028201m.g orange1.1g003648m.g orange1.1g003504m.g orange1.1g040391m.g orange1.1g002176m.g orange1.1g009994m.g orange1.1g021920m.g orange1.1g003745m.g
orange1.1g015780m.g orange1.1g042539m.g orange1.1g042616m.g orange1.1g039074m.g orange1.1g006132m.g orange1.1g032697m.g orange1.1g041729m.g orange1.1g017381m.g orange1.1g048207m.g orange1.1g015707m.g orange1.1g017961m.g orange1.1g013519m.g orange1.1g015456m.g orange1.1g040458m.g orange1.1g011797m.g orange1.1g002823m.g orange1.1g043911m.g orange1.1g046930m.g orange1.1g019604m.g orange1.1g044486m.g orange1.1g020251m.g orange1.1g022412m.g orange1.1g032138m.g orange1.1g037687m.g orange1.1g033764m.g
orange1.1g048387m.g orange1.1g039111m.g orange1.1g009985m.g orange1.1g043522m.g orange1.1g009938m.g orange1.1g015627m.g orange1.1g034827m.g orange1.1g011805m.g orange1.1g012459m.g orange1.1g038446m.g orange1.1g015258m.g orange1.1g035892m.g orange1.1g046581m.g orange1.1g038337m.g orange1.1g046151m.g orange1.1g041310m.g orange1.1g014510m.g orange1.1g037145m.g orange1.1g020292m.g orange1.1g029650m.g orange1.1g006262m.g orange1.1g033423m.g orange1.1g033657m.g orange1.1g022409m.g orange1.1g002446m.g
orange1.1g001557m.g orange1.1g046831m.g orange1.1g002054m.g orange1.1g003291m.g orange1.1g015356m.g orange1.1g042829m.g orange1.1g044832m.g orange1.1g048084m.g orange1.1g036609m.g orange1.1g031596m.g orange1.1g038021m.g orange1.1g021036m.g orange1.1g011995m.g orange1.1g009184m.g orange1.1g030368m.g orange1.1g036688m.g orange1.1g025413m.g orange1.1g030975m.g orange1.1g019911m.g orange1.1g036925m.g orange1.1g044376m.g orange1.1g023811m.g orange1.1g036502m.g orange1.1g032279m.g orange1.1g040854m.g
orange1.1g043925m.g orange1.1g033806m.g orange1.1g046511m.g orange1.1g005851m.g orange1.1g034230m.g orange1.1g007345m.g orange1.1g044815m.g orange1.1g031049m.g orange1.1g006031m.g orange1.1g039586m.g orange1.1g000944m.g orange1.1g025201m.g orange1.1g038323m.g orange1.1g033731m.g orange1.1g045496m.g orange1.1g004033m.g orange1.1g043110m.g orange1.1g043968m.g orange1.1g008734m.g orange1.1g021503m.g orange1.1g046238m.g orange1.1g020881m.g orange1.1g036592m.g orange1.1g007316m.g orange1.1g016186m.g
orange1.1g039611m.g orange1.1g044340m.g orange1.1g002704m.g orange1.1g041217m.g orange1.1g042501m.g orange1.1g029421m.g orange1.1g005310m.g orange1.1g015407m.g orange1.1g002763m.g orange1.1g034939m.g orange1.1g018620m.g orange1.1g033069m.g orange1.1g003707m.g orange1.1g020356m.g orange1.1g032567m.g orange1.1g024247m.g orange1.1g037787m.g orange1.1g011760m.g orange1.1g024681m.g orange1.1g025665m.g orange1.1g043104m.g orange1.1g020690m.g orange1.1g039490m.g orange1.1g024720m.g orange1.1g033340m.g
orange1.1g047852m.g orange1.1g010674m.g orange1.1g030938m.g orange1.1g042326m.g orange1.1g047034m.g orange1.1g032702m.g orange1.1g020737m.g orange1.1g021044m.g orange1.1g018668m.g orange1.1g033412m.g orange1.1g047571m.g orange1.1g037305m.g orange1.1g037423m.g orange1.1g000138m.g orange1.1g011835m.g orange1.1g022595m.g orange1.1g033100m.g orange1.1g007099m.g orange1.1g041370m.g orange1.1g032328m.g orange1.1g000304m.g orange1.1g033034m.g orange1.1g022546m.g orange1.1g032784m.g orange1.1g002144m.g
orange1.1g045953m.g orange1.1g008939m.g orange1.1g045260m.g orange1.1g036736m.g orange1.1g042357m.g orange1.1g036656m.g orange1.1g009077m.g orange1.1g014219m.g orange1.1g014509m.g orange1.1g039691m.g orange1.1g030356m.g orange1.1g004994m.g orange1.1g011054m.g orange1.1g041233m.g orange1.1g022480m.g orange1.1g034075m.g orange1.1g003515m.g orange1.1g012517m.g orange1.1g011265m.g orange1.1g024468m.g orange1.1g013051m.g orange1.1g030323m.g orange1.1g013725m.g orange1.1g036523m.g orange1.1g005525m.g
orange1.1g010979m.g orange1.1g044195m.g orange1.1g010273m.g orange1.1g006533m.g orange1.1g045702m.g orange1.1g039625m.g orange1.1g034808m.g orange1.1g036079m.g orange1.1g045225m.g orange1.1g026499m.g orange1.1g020720m.g orange1.1g007159m.g orange1.1g045130m.g orange1.1g008515m.g orange1.1g021520m.g orange1.1g004438m.g orange1.1g038510m.g orange1.1g019726m.g orange1.1g009380m.g orange1.1g023517m.g orange1.1g026615m.g orange1.1g016422m.g orange1.1g039497m.g orange1.1g021823m.g orange1.1g005367m.g
orange1.1g047055m.g orange1.1g037377m.g orange1.1g031209m.g orange1.1g046496m.g orange1.1g034223m.g orange1.1g047385m.g orange1.1g024168m.g orange1.1g047946m.g orange1.1g038427m.g orange1.1g047930m.g orange1.1g040267m.g orange1.1g042145m.g orange1.1g007320m.g orange1.1g016578m.g orange1.1g028982m.g orange1.1g034139m.g orange1.1g042813m.g orange1.1g034426m.g orange1.1g045480m.g orange1.1g032112m.g orange1.1g010133m.g orange1.1g035068m.g orange1.1g046290m.g orange1.1g035536m.g orange1.1g009951m.g
orange1.1g039379m.g orange1.1g047025m.g orange1.1g015094m.g orange1.1g041022m.g orange1.1g000973m.g orange1.1g011425m.g orange1.1g031781m.g orange1.1g014966m.g orange1.1g011105m.g orange1.1g040824m.g orange1.1g001135m.g orange1.1g038280m.g orange1.1g014839m.g orange1.1g021268m.g orange1.1g043131m.g orange1.1g009501m.g orange1.1g036972m.g orange1.1g011851m.g orange1.1g044683m.g orange1.1g033048m.g orange1.1g012250m.g orange1.1g016757m.g orange1.1g001617m.g orange1.1g009759m.g orange1.1g004849m.g
orange1.1g017824m.g orange1.1g010808m.g orange1.1g012083m.g orange1.1g041905m.g orange1.1g012484m.g orange1.1g040879m.g orange1.1g018903m.g orange1.1g011373m.g orange1.1g016414m.g orange1.1g043977m.g orange1.1g018796m.g orange1.1g009162m.g orange1.1g045536m.g orange1.1g026982m.g orange1.1g043722m.g orange1.1g047194m.g orange1.1g001882m.g orange1.1g001751m.g orange1.1g023423m.g orange1.1g038049m.g orange1.1g008307m.g orange1.1g047219m.g orange1.1g035171m.g orange1.1g015294m.g orange1.1g034960m.g
orange1.1g025501m.g orange1.1g028568m.g orange1.1g012672m.g orange1.1g015115m.g orange1.1g010551m.g orange1.1g002343m.g orange1.1g047944m.g orange1.1g045425m.g orange1.1g007765m.g orange1.1g034295m.g orange1.1g035231m.g orange1.1g034524m.g orange1.1g027265m.g orange1.1g034452m.g orange1.1g008017m.g orange1.1g002255m.g orange1.1g014792m.g orange1.1g004829m.g orange1.1g004550m.g orange1.1g010372m.g orange1.1g048487m.g orange1.1g039772m.g orange1.1g028737m.g orange1.1g009529m.g orange1.1g021190m.g
orange1.1g010171m.g orange1.1g047414m.g orange1.1g007426m.g orange1.1g043252m.g orange1.1g045140m.g orange1.1g027915m.g orange1.1g040278m.g orange1.1g012993m.g orange1.1g045034m.g orange1.1g039985m.g orange1.1g033401m.g orange1.1g016751m.g orange1.1g048035m.g orange1.1g047437m.g orange1.1g047206m.g orange1.1g047246m.g orange1.1g037839m.g orange1.1g012262m.g orange1.1g044943m.g orange1.1g047785m.g orange1.1g027324m.g orange1.1g018043m.g orange1.1g046010m.g orange1.1g026312m.g orange1.1g024038m.g
orange1.1g032324m.g orange1.1g018008m.g orange1.1g006125m.g orange1.1g010070m.g orange1.1g000049m.g orange1.1g012925m.g orange1.1g041340m.g orange1.1g048264m.g orange1.1g048554m.g orange1.1g010458m.g orange1.1g040661m.g orange1.1g038795m.g orange1.1g023066m.g orange1.1g016023m.g orange1.1g025569m.g orange1.1g034957m.g orange1.1g044166m.g orange1.1g020414m.g orange1.1g026143m.g orange1.1g027334m.g orange1.1g044012m.g orange1.1g007296m.g orange1.1g038595m.g orange1.1g019416m.g orange1.1g029521m.g
orange1.1g043941m.g orange1.1g037705m.g orange1.1g012294m.g orange1.1g004319m.g orange1.1g025429m.g orange1.1g006538m.g orange1.1g008104m.g orange1.1g031226m.g orange1.1g001239m.g orange1.1g040077m.g orange1.1g027919m.g orange1.1g018187m.g orange1.1g017150m.g orange1.1g019647m.g orange1.1g016729m.g orange1.1g005131m.g orange1.1g024243m.g orange1.1g043789m.g orange1.1g041570m.g orange1.1g005880m.g orange1.1g018130m.g orange1.1g030658m.g orange1.1g044705m.g orange1.1g030655m.g orange1.1g040085m.g
orange1.1g045273m.g orange1.1g028863m.g orange1.1g036185m.g orange1.1g037707m.g orange1.1g009918m.g orange1.1g044930m.g orange1.1g028800m.g orange1.1g048108m.g orange1.1g029230m.g orange1.1g006217m.g orange1.1g004673m.g orange1.1g035276m.g orange1.1g041668m.g orange1.1g021641m.g orange1.1g000459m.g orange1.1g019011m.g orange1.1g034725m.g orange1.1g033950m.g orange1.1g000870m.g orange1.1g039022m.g orange1.1g025616m.g orange1.1g011498m.g orange1.1g047748m.g orange1.1g044639m.g orange1.1g030418m.g
orange1.1g028581m.g orange1.1g040225m.g orange1.1g036986m.g orange1.1g003905m.g orange1.1g018854m.g orange1.1g029577m.g orange1.1g002285m.g orange1.1g000412m.g orange1.1g002385m.g orange1.1g007933m.g orange1.1g015210m.g orange1.1g041526m.g orange1.1g015838m.g orange1.1g047775m.g orange1.1g024044m.g orange1.1g044813m.g orange1.1g035312m.g orange1.1g004812m.g orange1.1g024965m.g orange1.1g020671m.g orange1.1g024640m.g orange1.1g009837m.g orange1.1g018596m.g orange1.1g026691m.g orange1.1g018080m.g
orange1.1g042832m.g orange1.1g028035m.g orange1.1g047434m.g orange1.1g007123m.g orange1.1g032147m.g orange1.1g011649m.g orange1.1g000855m.g orange1.1g002929m.g orange1.1g004500m.g orange1.1g017390m.g orange1.1g000301m.g orange1.1g032596m.g orange1.1g004853m.g orange1.1g000848m.g orange1.1g002496m.g orange1.1g006768m.g orange1.1g000909m.g orange1.1g045589m.g orange1.1g015827m.g orange1.1g005465m.g orange1.1g021142m.g orange1.1g023424m.g orange1.1g006680m.g orange1.1g046169m.g orange1.1g017963m.g
